# Vesicle trafficking > endocytic trafficking > Retromer-mediated protein recycling > BLOC-1 regulatory complex > component BLOS2

Organism: Allium sativum
Source: MapMan bin assignment (PLAZA 5.0)

Genes assigned to this bin (2):
- Asa0G02704
- Asa2G02026

Identifier: 22.4.2.4.2
Parent bin: Vesicle trafficking > endocytic trafficking > Retromer-mediated protein recycling > BLOC-1 regulatory complex
